exRNA mechanism of action and biogenesis
Danio rerio pathway, WikiPathways WP2805
This pathway was inferred from Homo sapiens pathway WP2805.gpml (WP2805_r106523) with a 100.0% conversion rate.
Classified as: microRNA pathway

The process of RNA-interference in eukaryotic cells. Long precursor microRNA (miRNA), called pri-miRNA, is cleaved by RNase III endonuclease (Drosha) into pieces of approximately 70 nucleotides each (called pre-miRNA) in the nucleus. Following transportation into the cytoplasm by exportin 5 another RNase III endonuclease (Dicer) cleaves it into mature miRNA segments. Degradation of messenger RNA (mRNA) and translational repression occurs after miRNA binds to the RNA-induced silencing complex (RISC). Cytoplasmic long double-stranded RNA (dsRNA) is cleaved by Dicer into small interfering RNA (siRNA), which is incorporated into RISC, resulting in the cleavage and degradation of specific target mRNA. Synthetic double-stranded siRNA is not processed by Dicer and directly incorporated by the RISC. 
After cleavage by Dicer, mature miRNAs can also be released out of cells in exosomes, microvesicles or apoptotic bodies, or bond to some high-density lipoprotein (HDL) and Argonaute protein 2 (Ago2). Viral miRNAs exported from the nucleus are processed in the same way.

Proteins on this pathway have targeted assays available via the [https://assays.cancer.gov/available_assays?wp_id=WP2805 CPTAC Assay Portal]

How the pathway is wired:
- pri-miRNA [nucleus] -> pre-miRNA [nucleus] (promoted by drosha:dgcr8 complex)
- pre-miRNA [nucleus] -> (miRNA, exo-siRNA) (promoted by dicer1, XPO5 [nucleus])
- (miRNA, exo-siRNA) -> RISC (inhibited by eri1)
- RISC -> Translational repression or mRNA degradation
- Viral miRNA [nucleus] -> siRNA (promoted by dicer1)
- siRNA -> Exosome
- siRNA -> RISC
- siRNA -> Microvesicle
- Exosome -> Exosome (siRNA)
- RISC -> mRNA cleavage and degradation
- dsRNA -> siRNA (promoted by dicer1)

Also drawn, without a connecting line: RNA-induced silencing complex; RISC; Exogenous small interfering RNAs; Nucleus (exo-siRNA); (ago2, siRNA); Apoptotic body (siRNA); (HDL, siRNA)

Members (6): dicer1, xpo5, drosha, eri1, dgcr8, ago2

Compounds: HDL

Diagram labels: Nucleus
Literature for components:
- eri1: PMID 24929628
References:
- Thomas MF et al. (2014) Eri1: a conserved enzyme at the crossroads of multiple RNA-processing pathways. Trends Genet. PMID 24929628
- Ozpolat B et al. (2014) Liposomal siRNA nanocarriers for cancer therapy. Adv Drug Deliv Rev. PMID 24384374
- Giza DE et al. (2016) Cellular and viral microRNAs in sepsis: mechanisms of action and clinical applications. Cell Death Differ. PMID 27740627